Lipoprotein biosynthesis (diacylglyceryl transfer) in Paramagnetospirillum marisnigri

Class: Protein modification. Proteins placed by automatic annotation (unreviewed entries).

Member: phosphatidylglycerol--prolipoprotein diacylglyceryl transferase (EC 2.5.1.145). Genes: lgt (A6A04_17655, A0A178MPL8)
  L-cysteinyl-[prolipoprotein] + a 1,2-diacyl-sn-glycero-3-phospho-(1'-sn-glycerol) = an S-1,2-diacyl-sn-glyceryl-L-cysteinyl-[prolipoprotein] + sn-glycerol 1-phosphate + H(+) [RHEA:56712]
